A KEGG organism pathway
Organism: Salvia miltiorrhiza (redroot sage) (Eukaryotes > Plants > Eudicots > Mint family)
The steps and any description are KEGG's general ones. This genome's genes are matched to them by orthology.
Only part of this genome's gene assignments is listed here.

Genes
131020239: cyclin-dependent kinase D-3-like [K02202; EC 2.7.11.22, 2.7.11.23]
131005583: transcription initiation factor TFIID TATA-box-binding protein [K03120]
131026579: transcription initiation factor TFIID subunit 1 [K03125; EC 2.3.1.48, 2.7.11.1]
131004116: transcription initiation factor TFIID subunit 12 [K03126]
131000339: transcription initiation factor TFIID subunit 13 [K03127]
131017491: transcription initiation factor TFIID subunit 4 [K03129]
130987979: transcription initiation factor TFIID subunit 5 [K03130]
130986234: transcription initiation factor TFIID subunit 6 [K03131]
131015015: transcription initiation factor TFIID subunit 10 [K03134]
131020328: transcription initiation factor TFIID subunit 11 [K03135]
130985845: LOW QUALITY PROTEIN: transcription initiation factor IIF subunit alpha-like [K03138]
130985846: transcription initiation factor IIF subunit alpha-like [K03138]
130985850: transcription initiation factor IIF subunit alpha-like [K03138]
131000679: transcription initiation factor TFIIH subunit 2 [K03142]
131013283: general transcription and DNA repair factor IIH subunit TFB4-like isoform X1 [K03143]
131001422: transcription initiation factor TFIIH subunit 4 [K03144]
131009546: cyclin H [K06634]
131010187: CDK-activating kinase assembly factor MAT1 [K10842]
130994818: DNA excision repair protein ERCC-3 [K10843; EC 5.6.2.4]
131016219: DNA excision repair protein ERCC-2 [K10844; EC 5.6.2.3]
131025912: TFIIH basal transcription factor complex TTD-A subunit [K10845]

This pathway is Basal transcription factors - Salvia miltiorrhiza (redroot sage).
KEGG pathway smil03022
Class: Genetic Information Processing > Transcription
